RNA processing > RNA modification > tRNA methylation > TRM8-TRM82 tRNA guanosine-methyltransferase complex > component TRM8
Durio zibethinus, MapMan bin assignment (PLAZA 5.0)

Identifier: 16.5.7.3.1
Parent bin: RNA processing > RNA modification > tRNA methylation > TRM8-TRM82 tRNA guanosine-methyltransferase complex

Genes assigned to this bin (2):
- Duzib151G0446
- Duzib151G0554
